Amino acid biosynthesis

Organism: Chondrus crispus
Source: Plant Reactome R-CCR-5655122; GO: amino acid biosynthetic process (GO:0008652)

Inferred computationally, by protein orthology, from the curated rice pathway; names of forms and residue numbers follow that pathway's proteins.

Part of: Amino acid metabolism
Contains the pathways:
- Alanine biosynthesis III
- Beta-alanine biosynthesis I
- Arginine biosynthesis
- Arginine biosynthesis II (acetyl cycle)
- Arginine degradation
- Asparagine biosynthesis
- Asparagine biosynthesis III
- Aspartate biosynthesis I
- Canavanine biosynthesis
- Citrulline biosynthesis
- Cysteine biosynthesis I
- Glutamate biosynthesis I
- Glutamate biosynthesis V
- Glutamine biosynthesis I
- Glycine biosynthesis I
- Histidine biosynthesis I
- Homoserine biosynthesis
- Isoleucine biosynthesis from threonine
- Leucine biosynthesis
- Lysine biosynthesis I
- Lysine biosynthesis II
- Lysine biosynthesis VI
- Methionine biosynthesis II
- Ornithine biosynthesis
- Phenylalanine biosynthesis I
- Tryptophan biosynthesis
- Proline biosynthesis I
- Proline biosynthesis V (from arginine)
- Threonine biosynthesis from homoserine
- Valine biosynthesis
- Chorismate biosynthesis

Members (sub-pathways included) (61): CHC_T00000167001, CHC_T00000657001, CHC_T00001376001, CHC_T00002228001, CHC_T00002893001, CHC_T00003353001, CHC_T00003361001, CHC_T00003381001, CHC_T00003465001, CHC_T00003833001, CHC_T00003864001, CHC_T00004022001, CHC_T00004458001, CHC_T00004702001, CHC_T00005085001, CHC_T00005123001, CHC_T00005451001, CHC_T00005454001, CHC_T00006973001, CHC_T00007026001, CHC_T00007254001, CHC_T00008260001, CHC_T00008323001, CHC_T00008340001, CHC_T00008349001, CHC_T00008401001, CHC_T00008432001, CHC_T00008550001, CHC_T00008556001, CHC_T00008561001, CHC_T00008653001, CHC_T00008705001, CHC_T00008852001, CHC_T00008894001, CHC_T00008898001, CHC_T00008929001, CHC_T00008976001, CHC_T00009087001, CHC_T00009102001, CHC_T00009141001, CHC_T00009162001, CHC_T00009184001, CHC_T00009278001, CHC_T00009293001, CHC_T00009326001, CHC_T00009352001, CHC_T00009376001, CHC_T00009382001, CHC_T00009385001, CHC_T00009460001, CHC_T00009474001, CHC_T00009510001, CHC_T00009523001, CHC_T00009551001, CHC_T00010135001, argB, carA, gltB, trpA, trpG, ycf39